# Proteoglycans in cancer - Mesocricetus auratus (golden hamster)
KEGG pathway maua05205
Organism: Mesocricetus auratus (golden hamster) (Eukaryotes > Animals > Mammals > Rodents)
Projected from a reference pathway through KEGG orthologs, so not all of it need apply to this organism.
Class: Human Diseases > Cancer: overview

Many proteoglycans (PGs) in the tumor microenvironment have been shown to be key macromolecules that contribute to biology of various types of cancer including proliferation, adhesion, angiogenesis and metastasis, affecting tumor progress. The four main types of proteoglycans include hyaluronan (HA), which does not occur as a PG but in free form, heparan sulfate proteoglycans (HSPGs), chondroitin sulfate proteoglycans (CSPGs), dematan sulfate proteoglycans (DSPG) and keratan sulfate proteoglycans (KSPGs). Among these proteoglycans such as HA, acting with CD44, promotes tumor cell growth and migration, whereas other proteoglycans such as syndecans (-1~-4), glypican (-1, -3) and perlecan may interact with growth factors, cytokines, morphogens and enzymes through HS chains, also leading to tumor growth and invasion. In contrast, some of the small leucine-rich proteolgycans, such as decorin and lumican, can function as tumor repressors, and modulate the signaling pathways by the interaction of their core proteins and multiple receptors.

[Interactions and regulation (reference wiring, genes placed by orthology)]
- Hpse/Hpse2 changes state to Sdc1.
- Sdc1 indirectly activates Mapk1/Mapk3 by phosphorylation.
- Mapk1/Mapk3 indirectly induces expression of Mmp9, Plau and Plaur.
- Mmp9 inhibits Sdc1.
- Erbb2 activates Grb2.
- Erbb2 binds Cd44.
- Cd44 activates Vav1/Vav2/Vav3.
- Cd44 binds Hyaluronic acid.
- Vav1/Vav2/Vav3 activates Rac1.
- Grb2 indirectly activates Hras group (Hras, Kras, Nras, Rras, Rras2, Mras, 121137054 [NRAS]).
- Hras group activates Braf/Raf1/Araf.
- Braf/Raf1/Araf activates Map2k1/Map2k2 by phosphorylation.
- Map2k1/Map2k2 activates Mapk1/Mapk3 by phosphorylation.
- Src activates Hcls1/Cttn by phosphorylation.
- Col1a2/Col1a1 activates Itga2/Itgb1.
- Vtn activates Itgav/Itgb3.
- Vtn binds Heparan sulfate.
- Heparan sulfate binds Itga2/Itgb1.
- Sdc1 activates Itgav/Itgb3.
- Cd44 binds Cdc42/101824325 [CDC42] and Iqgap1.
- Iqgap1 activates Mapk1/Mapk3.
- Mapk1/Mapk3 phosphorylates Elk1 and Esr1.
- Esr1 induces expression of Ccnd1.
- Elk1 induces expression of Ccnd1.
- Cdc42/101824325 [CDC42] activates Pak1.
- Pak1 binds Flna and Tiam1.
- Tiam1 activates Rac1.
- Rac1 acts indirectly on Pak1.
- The complex of Cdc42/101824325 [CDC42] + Iqgap1 binds Actg1/Actb.
- Fn1 binds Heparan sulfate.
- Fn1 activates Itgav/Itgb5.
- Binding domain for HGF in heparin/heparan sulfate binds Hgf.
- Hgf activates Met.
- Met activates Gab1 and Grb2.
- Braf/Raf1/Araf indirectly activates Mapk1/Mapk3 by phosphorylation.
- Gab1 activates Pik3cb group (Pik3cb, Pik3cd, Pik3ca, Pik3r2, Pik3r1, 101831400 [PIK3R1_2_3]).
- Pik3cb group indirectly activates Akt1/Akt3/Akt2 by phosphorylation.
- Cd44 activates Tiam1, Arhgef1 and Arhgef12.
- Arhgef12 activates Rhoa/101833518 [RHOA].
- Rhoa/101833518 [RHOA] activates Plce1.
- Plce1 acts indirectly on Itpr1/Itpr2/Itpr3.
- Itpr1/Itpr2/Itpr3 indirectly activates Camk2g group (Camk2g, Camk2d, Camk2b, Camk2a).
- Camk2g group phosphorylates Flna.
- Arhgef1 binds Rhoa/101833518 [RHOA].
- Rhoa/101833518 [RHOA] binds Rock1/Rock2.
- Rock1/Rock2 acts indirectly on Ank1/Ank2/Ank3.
- Rock1/Rock2 activates Gab1, Slc9a1 and Ppp1cb group (Ppp1cb, Ppp1ca, Ppp1cc, Ppp1r12a, Ppp1r12b, Ppp1r12c) by phosphorylation.
- Ank1/Ank2/Ank3 binds Tiam1.
- Fn1 activates Itga5/Itgb1 and Sdc2.
- Sdc2 activates Ezr, Rdx and Msn.
- Ezr activates Actg1/Actb.
- Msn activates Actg1/Actb.
- Rdx activates Actg1/Actb.
- Sdc1 activates Wnt1.
- Wnt1 activates Fzd2 group (Fzd2, Fzd3, Fzd4, Fzd8, Fzd5, Fzd6, Fzd7, Fzd1, Fzd10, Fzd9).
- Fzd2 group indirectly activates Ctnnb1.
- Cd44 binds Ank1/Ank2/Ank3.
- Ank1/Ank2/Ank3 activates Itpr1/Itpr2/Itpr3.
- Cd44 binds Nanog/101830679 [NANOG] and Twist2/Twist1.
- Nanog/101830679 [NANOG] binds the complex of Ddx5/101827370 [DDX5] + Drosha and Stat3.
- Fn1 binds Binding domain for FGF2 in heparin/heparan sulfate.
- Fn1 activates Sdc4.
- Binding domain for FGF2 in heparin/heparan sulfate binds Fgf2.
- Fgf2 activates Fgfr1.
- Fgfr1 activates Frs2 and Plcg1/Plcg2.
- Plcg1/Plcg2 indirectly activates Prkca/Prkcb/Prkcg.
- Frs2 indirectly activates the complex of Grb2 + Ptpn11.
- The complex of Grb2 + Ptpn11 activates Sos2/Sos1.
- Sos2/Sos1 activates Hras group.
- Hras group indirectly activates Mapk1/Mapk3 by phosphorylation.
- Itga5/Itgb1 activates Src.
- Src activates Ptk2.
- Sdc4 activates Prkca, Nudt16l1, Pxn and Ptk2.
- The complex of Egfr + Cav1/Cav2/Cav3 acts indirectly on Cd63.
- Binding domain for FGF2 in heparin/heparan sulfate binds Hbegf.
- Fgfr1 indirectly activates Mapk1/Mapk3 by phosphorylation.
- Hbegf activates Egfr.
- Egfr indirectly activates Mapk1/Mapk3 by phosphorylation.
- Gpc1 activates Hbegf and Fgf2.
- Dcn binds Igf1, Egfr, the complex of Tlr2 + Tlr4, Erbb2/Erbb3/Erbb4 and Met.
- Dcn inhibits Tgfb1.
- Igf1 binds Igf1r.
- Igf1r activates Pik3cb group by phosphorylation.
- Pik3cb group indirectly activates Pdpk1.
- Akt1/Akt3/Akt2 indirectly activates Mtor.
- Mtor activates Rps6kb2/Rps6kb1 by phosphorylation.
- Rps6kb2/Rps6kb1 activates the complex of Eif4b/121136834 [EIF4B] + Rps6 group (Rps6, 101824912 [RP-S6e], 101833684 [RP-S6e], 121135486 [RP-S6e], 121140382 [RP-S6e]).
- Pdpk1 indirectly activates Rps6kb2/Rps6kb1.
- Egfr indirectly activates Casp3 and Mapk1/Mapk3.
- Mapk1/Mapk3 indirectly induces expression of Cdkn1a.
- Erbb2/Erbb3/Erbb4 indirectly inhibits Ctnnb1, Myc and Hif1a.
- Myc induces expression of Tfap4.
- Tfap4 inhibits Cdkn1a.
- Ctnnb1 induces expression of Vegfa.
- Hif1a induces expression of Vegfa.
- The complex of Tlr2 + Tlr4 indirectly induces expression of Pdcd4, Tnf and Il12b.
- Met binds Cbl.
- Cbl indirectly inhibits Myc, Ctnnb1 and Hif1a.
- Cbl indirectly induces expression of Timp3 and Thbs1.
- Thbs1 inhibits Mmp2 and Mmp9.
- Mmp2 inhibits Vegfa.
- Vegfa inhibits Kdr.
- Mmp9 inhibits Vegfa.
- Timp3 inhibits Mmp2 and Mmp9.
- Heparan sulfate binds Wnt1 group (Wnt1, Wnt2, Wnt2b, Wnt3a, Wnt3, Wnt4, Wnt5b, Wnt5a, Wnt6, Wnt7b, Wnt7a, Wnt9b, Wnt9a, Wnt10b, Wnt10a, Wnt11, Wnt16).
- Wnt1 group activates Fzd2 group.
- Gpc3 activates Igf2 and Wnt1 group.
- Igf2 activates Igf1r.
- Igf1r indirectly activates Mapk1/Mapk3 by phosphorylation.
- Shh/Ihh binds Heparan sulfate.
- Shh/Ihh activates Gpc3.
- Shh/Ihh dissociates from Ptch1.
- Ptch1 binds Smo.
- Lum activates Faslg.
- Lum inhibits Mdm2/121134106 [MDM2] and Tgfb2.
- Faslg activates Fas.
- Tgfb2 indirectly activates Smad2 by phosphorylation.
- Mdm2/121134106 [MDM2] inhibits Tp53.
- Hspg2 activates Itga2/Itgb1 and Vegfa.
- Hspg2 changes state to Hspg2.
- Itga2/Itgb1 activates Ptpn6 and Prkaca/Prkacb.
- Ptpn6 inhibits Kdr by dephosphorylation.
- Prkaca/Prkacb activates Ptk2 by phosphorylation.
- Ptk2 activates Mapk14 group (Mapk14, Mapk13, Mapk11, Mapk12).
- Mapk14 group activates Hspb2 by phosphorylation.
- Vegfa activates Kdr.
- Heparan sulfate binds Vegfa.

[Genes]
- Wnt2 (101832047): wingless-type MMTV integration site family, member 2 [K00182]
- Wnt2b (101839837): wingless-type MMTV integration site family, member 2 [K00182]
- Wnt3a (101825643): wingless-type MMTV integration site family, member 3 [K00312]
- Wnt3 (101831216): wingless-type MMTV integration site family, member 3 [K00312]
- Wnt4 (101826295): wingless-type MMTV integration site family, member 4 [K00408]
- Wnt5b (101833384): wingless-type MMTV integration site family, member 5 [K00444]
- Wnt5a (101837262): wingless-type MMTV integration site family, member 5 [K00444]
- Wnt6 (101842149): wingless-type MMTV integration site family, member 6 [K00445]
- Wnt7b (101827120): wingless-type MMTV integration site family, member 7 [K00572]
- Wnt7a (101840730): wingless-type MMTV integration site family, member 7 [K00572]
- Pik3cb (101823280): phosphatidylinositol 4,5-bisphosphate 3-kinase catalytic subunit beta isoform [K00922; EC 2.7.1.153]
- Pik3cd (101828739): phosphatidylinositol 4,5-bisphosphate 3-kinase catalytic subunit delta isoform isoform X4 [K00922; EC 2.7.1.153]
- Pik3ca (101843471): phosphatidylinositol 4,5-bisphosphate 3-kinase catalytic subunit alpha isoform [K00922; EC 2.7.1.153]
- Wnt9b (101831744): wingless-type MMTV integration site family, member 9 [K01064]
- Wnt9a (101836596): wingless-type MMTV integration site family, member 9 [K01064]
- Plcg1 (101824564): LOW QUALITY PROTEIN: 1-phosphatidylinositol 4,5-bisphosphate phosphodiesterase gamma-1 [K01116; EC 3.1.4.11]
- Plau (101830372): urokinase-type plasminogen activator [K01348; EC 3.4.21.73]
- Wnt10b (101838190): wingless-type MMTV integration site family, member 10 [K01357]
- Wnt10a (101841882): wingless-type MMTV integration site family, member 10 [K01357]
- Ctsv (101825242): cathepsin L2 precursor [K01365; EC 3.4.22.15]
- Wnt11 (101827328): wingless-type MMTV integration site family, member 11 [K01384]
- Mmp2 (101833614): 72 kDa type IV collagenase [K01398; EC 3.4.24.24]
- Mmp9 (101823596): matrix metalloproteinase-9 [K01403; EC 3.4.24.35]
- Wnt16 (101830258): wingless-type MMTV integration site family, member 16 [K01558]
- Ctnnb1 (101822512): catenin beta-1 [K02105]
- Casp3 (101828960): caspase-3 [K02187; EC 3.4.22.56]
- Fzd2 (101843751): frizzled 2 [K02235]
- Fzd3 (101838768): frizzled 3 [K02329]
- Fzd4 (101839425): frizzled-4 isoform X1 [K02354]
- Fzd8 (101834582): frizzled 5/8 [K02375]
- Fzd5 (101838216): frizzled 5/8 [K02375]
- Fzd6 (101840460): frizzled 6 [K02376]
- Fzd7 (101823463): frizzled 1/7 [K02432]
- Fzd1 (101832756): frizzled 1/7 [K02432]
- Pik3r2 (101829045): phosphatidylinositol 3-kinase regulatory subunit beta isoform X2 [K02649]
- 101831400: phosphatidylinositol 3-kinase regulatory subunit gamma isoform X1 [K02649]
- Pik3r1 (101835039): phosphatidylinositol 3-kinase regulatory subunit alpha isoform X1 [K02649]
- Prkca (101837515): protein kinase C alpha type isoform X1 [K02677; EC 2.7.11.13]
- Hras (101838968): GTPase HRas isoform X1 [K02833]
- Fzd10 (101841210): frizzled-10 [K02842]
- Fzd9 (101842541): frizzled-9 [K02842]
- 101824912: small subunit ribosomal protein S6e [K02991]
- 101833684: small subunit ribosomal protein S6e [K02991]
- Rps6 (101836115): 40S ribosomal protein S6 [K02991]
- 121135486: small subunit ribosomal protein S6e [K02991]
- 121140382: small subunit ribosomal protein S6e [K02991]
- Sos2 (101840462): LOW QUALITY PROTEIN: son of sevenless homolog 2 [K03099]
- Sos1 (101842876): son of sevenless homolog 1 [K03099]
- Tnf (101843732): tumor necrosis factor [K03156]
- Wnt1 (101838833): wingless-type MMTV integration site family, member 1 [K03209]
- Eif4b (101841154): eukaryotic translation initiation factor 4B isoform X1 [K03258]
- 121136834: translation initiation factor 4B [K03258]
- Drosha (101843235): ribonuclease 3 isoform X1 [K03685; EC 3.1.26.3]
- Plaur (110339338): urokinase plasminogen activator surface receptor isoform X1 [K03985]
- Prkaca (101840885): cAMP-dependent protein kinase catalytic subunit alpha isoform X1 [K04345; EC 2.7.11.11]
- Prkacb (101841299): cAMP-dependent protein kinase catalytic subunit beta isoform X1 [K04345; EC 2.7.11.11]
- Egfr (101838749): epidermal growth factor receptor isoform X2 [K04361; EC 2.7.10.1]
- Fgfr1 (101842486): fibroblast growth factor receptor 1 isoform X2 [K04362; EC 2.7.10.1]
- Grb2 (101842418): growth factor receptor-bound protein 2 [K04364]
- Braf (101823512): serine/threonine-protein kinase B-raf isoform X1 [K04365; EC 2.7.11.1]
- Raf1 (101843997): RAF proto-oncogene serine/threonine-protein kinase isoform X2 [K04366; EC 2.7.11.1]
- Map2k1 (101831139): dual specificity mitogen-activated protein kinase kinase 1 isoform X1 [K04368; EC 2.7.12.2]
- Map2k2 (101822879): dual specificity mitogen-activated protein kinase kinase 2 isoform X1 [K04369; EC 2.7.12.2]
- Mapk1 (101825943): mitogen-activated protein kinase 1 [K04371; EC 2.7.11.24]
- Mapk3 (101841668): LOW QUALITY PROTEIN: mitogen-activated protein kinase 3 [K04371; EC 2.7.11.24]
- Elk1 (101825282): ETS domain-containing protein Elk-1 [K04375]
- Myc (101826382): myc proto-oncogene protein [K04377]
- Faslg (101843397): tumor necrosis factor ligand superfamily member 6 isoform X1 [K04389]
- Fas (101823945): tumor necrosis factor receptor superfamily member 6 isoform X1 [K04390]
- Rac1 (101841113): ras-related C3 botulinum toxin substrate 1 isoform X2 [K04392]
- 101824325: cell division control protein 42 homolog [K04393]
- Cdc42 (101826731): cell division control protein 42 homolog isoform X1 [K04393]
- Pak1 (101843056): serine/threonine-protein kinase PAK 1 [K04409; EC 2.7.11.1]
- Flna (101842052): filamin-A isoform X1 [K04437]
- Mapk14 (101824303): mitogen-activated protein kinase 14 isoform X1 [K04441; EC 2.7.11.24]
- Mapk13 (101824910): mitogen-activated protein kinase 13 [K04441; EC 2.7.11.24]
- Mapk11 (101826592): mitogen-activated protein kinase 11 isoform X1 [K04441; EC 2.7.11.24]
- Mapk12 (101833914): mitogen-activated protein kinase 12 [K04441; EC 2.7.11.24]
- Tp53 (101833915): cellular tumor antigen p53 [K04451]
- Akt1 (101825464): RAC-alpha serine/threonine-protein kinase [K04456; EC 2.7.11.1]
- Akt3 (101840296): RAC-gamma serine/threonine-protein kinase [K04456; EC 2.7.11.1]
- Akt2 (101842312): RAC-beta serine/threonine-protein kinase isoform X1 [K04456; EC 2.7.11.1]
- Smad2 (101831324): mothers against decapentaplegic homolog 2 [K04500]
- Ccnd1 (101837554): G1/S-specific cyclin-D1 [K04503]
- Rhoa (101831918): transforming protein RhoA [K04513]
- 101833518: transforming protein RhoA-like [K04513]
- Rock1 (101843167): rho-associated protein kinase 1 isoform X1 [K04514; EC 2.7.11.39]
- Camk2g (101830635): calcium/calmodulin-dependent protein kinase type II subunit gamma isoform X5 [K04515; EC 2.7.11.17]
- Camk2d (101833285): calcium/calmodulin-dependent protein kinase type II subunit delta isoform X1 [K04515; EC 2.7.11.17]
- Camk2b (101833722): calcium/calmodulin-dependent protein kinase type II subunit beta isoform X13 [K04515; EC 2.7.11.17]
- Camk2a (101841273): calcium/calmodulin-dependent protein kinase type II subunit alpha isoform X1 [K04515; EC 2.7.11.17]
- Dcn (101835832): decorin [K04660]
- Rps6kb2 (101828677): ribosomal protein S6 kinase beta-2 isoform X1 [K04688; EC 2.7.11.1]
- Rps6kb1 (101839046): ribosomal protein S6 kinase beta-1 isoform X1 [K04688; EC 2.7.11.1]
- Stat3 (101834358): signal transducer and activator of transcription 3 isoform X1 [K04692]
- Cbl (101827577): LOW QUALITY PROTEIN: E3 ubiquitin-protein ligase CBL [K04707; EC 2.3.2.27]
- Itpr1 (101836776): inositol 1,4,5-trisphosphate receptor type 1 isoform X2 [K04958]
- Itpr2 (101835945): inositol 1,4,5-trisphosphate receptor type 2 isoform X1 [K04959]
- Itpr3 (101838704): inositol 1,4,5-trisphosphate receptor type 3 isoform X1 [K04960]
- Erbb2 (101822760): receptor tyrosine-protein kinase erbB-2 precursor [K05083; EC 2.7.10.1]
- Erbb3 (101828925): receptor tyrosine-protein kinase erbB-3 isoform X1 [K05084; EC 2.7.10.1]
- Erbb4 (101831481): receptor tyrosine-protein kinase erbB-4 isoform X1 [K05085; EC 2.7.10.1]
- Igf1r (101825606): insulin-like growth factor 1 receptor [K05087; EC 2.7.10.1]
- Kdr (101844417): vascular endothelial growth factor receptor 2 [K05098; EC 2.7.10.1]
- Met (101825509): hepatocyte growth factor receptor [K05099; EC 2.7.10.1]
- Il12b (101843678): interleukin-12 subunit beta precursor [K05425]
- Vegfa (101839822): vascular endothelial growth factor A precursor [K05448]
- Igf1 (101823090): insulin-like growth factor I [K05459]
- Hgf (101829822): hepatocyte growth factor isoform X1 [K05460]
- Actg1 (101839375): actin, cytoplasmic 2 [K05692]
- Actb (101844587): actin, cytoplasmic 1 [K05692]
- Ptpn6 (110340160): tyrosine-protein phosphatase non-receptor type 6 isoform X1 [K05697; EC 3.1.3.48]
- Src (101834139): proto-oncogene tyrosine-protein kinase Src isoform X1 [K05704; EC 2.7.10.2]
- Fn1 (101826613): fibronectin isoform X1 [K05717]
- Itgb1 (101835360): integrin beta-1 [K05719]
- Ptk2 (101843989): focal adhesion kinase 1 isoform X1 [K05725; EC 2.7.10.2]
- Vav1 (101822781): proto-oncogene vav [K05730]
- Vav2 (101829386): guanine nucleotide exchange factor VAV2 isoform X6 [K05730]
- Vav3 (101838062): guanine nucleotide exchange factor VAV3 isoform X2 [K05730]
- Tiam1 (101830242): T-lymphoma invasion and metastasis-inducing protein 1 isoform X1 [K05731]
- Slc9a1 (101829817): sodium/hydrogen exchanger 1 [K05742]
- Pxn (101834032): paxillin isoform X1 [K05760]
- Rdx (101832354): radixin isoform X1 [K05762]
- Msn (101837724): moesin [K05763]
- Plcg2 (101831758): 1-phosphatidylinositol 4,5-bisphosphate phosphodiesterase gamma-2 [K05859; EC 3.1.4.11]
- Plce1 (101832834): 1-phosphatidylinositol 4,5-bisphosphate phosphodiesterase epsilon-1 isoform X4 [K05860; EC 3.1.4.11]
- Hcls1 (101824163): hematopoietic lineage cell-specific protein [K06106]
- Cttn (101840217): src substrate cortactin isoform X1 [K06106]
- Ptch1 (101823482): protein patched homolog 1 isoform X1 [K06225]
- Smo (101826549): smoothened [K06226]
- Col1a2 (101826477): collagen alpha-2(I) chain [K06236]
- Col1a1 (101844568): collagen alpha-1(I) chain isoform X1 [K06236]
- Vtn (101826377): vitronectin [K06251]
- Hspg2 (101826207): basement membrane-specific heparan sulfate proteoglycan core protein [K06255]
- Cd44 (101826056): CD44 antigen isoform 1 precursor [K06256]
- Sdc1 (101836998): syndecan-1 [K06257]
- Ppp1cb (101825320): serine/threonine-protein phosphatase PP1-beta catalytic subunit [K06269; EC 3.1.3.16]
- Ppp1ca (101827540): serine/threonine-protein phosphatase PP1-alpha catalytic subunit [K06269; EC 3.1.3.16]
- Ppp1cc (101843083): serine/threonine-protein phosphatase PP1-gamma catalytic subunit [K06269; EC 3.1.3.16]
- Ppp1r12a (101822552): protein phosphatase 1 regulatory subunit 12A isoform X1 [K06270]
- Pdpk1 (101835018): 3-phosphoinositide-dependent protein kinase 1 isoform X3 [K06276; EC 2.7.11.1]
- Cav1 (101825769): caveolin-1 isoform X1 [K06278]
- Itga2 (101836141): integrin alpha-2 [K06481]
- Itga5 (101830043): integrin alpha-5 [K06484]
- Itgav (101826420): integrin alpha-V isoform X1 [K06487]
- Itgb3 (101828005): integrin beta-3 [K06493]
- Cd63 (101842275): CD63 antigen [K06497]
- Itgb5 (101841615): integrin beta-5 [K06588]
- Cdkn1a (101826412): cyclin-dependent kinase inhibitor 1 [K06625]
- Mdm2 (101833011): E3 ubiquitin-protein ligase Mdm2 [K06643; EC 2.3.2.27]
- 121134106: LOW QUALITY PROTEIN: E3 ubiquitin-protein ligase Mdm2-like [K06643; EC 2.3.2.27]
- Mtor (101835701): serine/threonine-protein kinase mTOR isoform X1 [K07203; EC 2.7.11.1]
- Ptpn11 (101833009): tyrosine-protein phosphatase non-receptor type 11 isoform X1 [K07293; EC 3.1.3.48]
- Arhgef12 (101826512): rho guanine nucleotide exchange factor 12 isoform X1 [K07532]
- Kras (101835944): GTPase KRas isoform X1 [K07827]
- Nras (101841999): GTPase NRas isoform X1 [K07828]
- 121137054: GTPase NRas-like [K07828]
- Rras (101826841): ras-related protein R-Ras [K07829]
- Rras2 (101833340): ras-related protein R-Ras2 [K07830]
- Mras (101824687): ras-related protein M-Ras [K07831]
- Hpse (101839579): heparanase [K07964; EC 3.2.1.166]
- Hpse2 (101841225): heparanase 2 [K07965; EC 3.2.1.-]
- Ezr (101837567): ezrin [K08007]
- Gpc1 (101838675): glypican 1 [K08107]
- Gpc3 (101844511): glypican 3 [K08109]
- Lum (101836594): lumican [K08122]
- Hif1a (101833248): hypoxia-inducible factor 1-alpha isoform X1 [K08268]
- Hbegf (101831451): proheparin-binding EGF-like growth factor [K08523]
- Esr1 (101825539): estrogen receptor [K08550]
- Araf (101826679): serine/threonine-protein kinase A-Raf isoform X2 [K08845; EC 2.7.11.1]
- Twist2 (101833282): twist-related protein 2 [K09069]
- Twist1 (101842165): twist-related protein 1 [K09069]
- Tfap4 (101843520): transcription factor AP-4 isoform X1 [K09108]
- Ank2 (101833016): ankyrin-2 isoform X1 [K09255]
- Ank3 (101830956): ankyrin-3 isoform X11 [K09259]
- Hoxd10 (101835117): homeobox protein Hox-D10 [K09295]
- Hspb2 (101828097): heat shock protein beta-2 [K09543]
- Gab1 (101837885): GRB2-associated-binding protein 1 [K09593]
- Tlr2 (101838156): toll-like receptor 2 isoform X1 [K10159]
- Tlr4 (101824088): toll-like receptor 4 [K10160]
- 101830679: LOW QUALITY PROTEIN: homeobox protein NANOG [K10164]
- Nanog (121136605): homeobox protein NANOG [K10164]
- Ank1 (101835998): ankyrin-1 isoform X2 [K10380]
- Shh (101831524): sonic hedgehog [K11988]
- Ihh (101831302): indian hedgehog [K11989]
- Ppp1r12b (101827411): protein phosphatase 1 regulatory subunit 12B isoform X1 [K12329]
- Arhgef1 (101827382): rho guanine nucleotide exchange factor 1 isoform X1 [K12330]
- Frs2 (101844148): fibroblast growth factor receptor substrate 2 [K12461]
- 101827370: probable ATP-dependent RNA helicase DDX5 [K12823; EC 5.6.2.7]
- Ddx5 (101841443): probable ATP-dependent RNA helicase DDX5 [K12823; EC 5.6.2.7]
- Cav2 (106020726): caveolin-2 isoform X1 [K12958]
- Cav3 (101834069): caveolin-3 [K12959]
- Tgfb1 (101834601): transforming growth factor beta-1 proprotein isoform X1 [K13375]
- Tgfb2 (101832748): transforming growth factor beta-2 proprotein isoform X1 [K13376]
- Igf2 (101824029): LOW QUALITY PROTEIN: insulin-like growth factor II [K13769]
- Sdc2 (101825219): syndecan-2 isoform X1 [K16336]
- Sdc4 (101835638): syndecan 4 [K16338]
- Iqgap1 (101830531): ras GTPase-activating-like protein IQGAP1 [K16848]
- Thbs1 (101827006): thrombospondin-1 isoform X1 [K16857]
- Pdcd4 (101837474): programmed cell death protein 4 [K16865]
- Timp3 (101831793): metalloproteinase inhibitor 3 [K16866]
- Nudt16l1 (101824291): NUDT16-like protein 1 [K16867]
- Rock2 (101838535): rho-associated protein kinase 2 isoform X1 [K17388; EC 2.7.11.39]
- Ppp1r12c (101831438): protein phosphatase 1 regulatory subunit 12C isoform X1 [K17457]
- Fgf2 (101834448): fibroblast growth factor 2 [K18497]
- Prkcb (101824743): protein kinase C beta type isoform X1 [K19662; EC 2.7.11.13]
- Prkcg (101828136): LOW QUALITY PROTEIN: protein kinase C gamma type [K19663; EC 2.7.11.13]
